Galactose metabolism in Drosophila melanogaster

Class: Carbohydrate metabolism. Proteins placed by automatic annotation (unreviewed entries).

Member: aldose 1-epimerase (EC 5.1.3.3). Genes: CG32444-RA (B5RJN5), CG10467-RA (C5WLR2), Q29QR0, CG4988 (Q4V6I2), Galml1 (CG32445, Q8MR63), Galm2 (CG10467, Q8MT28), Galm1 (CG32444, Q8SXC3), Galml3 (CG4988, Q9VKF7), Galml2 (CG10996, Q9VY83)
  alpha-D-glucose = beta-D-glucose [RHEA:10264]
  alpha-D-galactose = beta-D-galactose [RHEA:28675]
Member: UDP-glucose--hexose-1-phosphate uridylyltransferase (EC 2.7.7.12). Genes: Galt (CG9232, M9PB52)
  alpha-D-galactose 1-phosphate + UDP-alpha-D-glucose = alpha-D-glucose 1-phosphate + UDP-alpha-D-galactose [RHEA:13989]
Member: UDP-glucose 4-epimerase (EC 5.1.3.2); UDP-N-acetylglucosamine 4-epimerase (EC 5.1.3.7). Genes: Gale (CG12030, M9ND19)
  UDP-alpha-D-glucose = UDP-alpha-D-galactose [RHEA:22168]
  UDP-N-acetyl-alpha-D-glucosamine = UDP-N-acetyl-alpha-D-galactosamine [RHEA:20517]
Member: aldose 1-epimerase (EC 5.1.3.3). Genes: Dmel\CG9008 (CG9008, Q8IP67), BG:DS00797.2 (CG9008, Q9V3D1)
  alpha-D-galactose = beta-D-galactose [RHEA:28675]
Other members. Genes: CG10467-RA (B9EQR1), BG:DS00797.2 (Q7K336), CG12562 (CG32445, Q7KTV7)
